One subsystem of AGORA2 Acinetobacter haemolyticus ATCC 19194, a genome-scale metabolic model of Acinetobacter haemolyticus ATCC 19194, version 2.01: 9 reactions and 15 genes.

1. N-acetylglutamate synthase, EC 2.3.1.1
   Acetyl-CoA + L-glutamate → N-acetyl-L-glutamate(2-) + CoA + H+  (cytosol)
   Genes: 707232.3.1798_1.peg or 707232.3.2411_19_1.peg or 707232.3.2411_19_1.peg

2. Acetylornithine deacetylase, reversible, EC 3.5.1.14, 3.5.1.16
   N(2)-acetyl-L-ornithine + H2O ⇌ Acetate + Ornithine  (cytosol)
   Genes: 707232.3.1634_14.peg or 707232.3.2642_10.peg or 707232.3.329_8.peg

3. Glycine Amidinotransferase, Cytosolic, EC 2.1.4.1
   L-arginine + Glycine ⇌ guanidinoacetic acid + Ornithine  (cytosol)
   Genes: HMPREF0015_RS09855 or WP_004639444.1

4. ornithine carbamoyltransferase, EC 2.1.3.3
   Carbamoyl phosphate + Ornithine ⇌ L-citrulline + H+ + phosphate  (cytosol)
   Genes: 707232.3.149_21.peg

5. L Citrulline N5 carbamoyldihydrolase
   L-citrulline + H2O + 2 H+ → CO2 + Ammonium + Ornithine  (cytosol)
   Genes: HMPREF0015_RS07855 or WP_004638876.1

6. Ornithine Decarboxylase, EC 4.1.1.17
   H+ + Ornithine → CO2 + Putrescine  (cytosol)
   Genes: WP_004640188.1 or WP_004637084.1 or HMPREF0015_RS11840

7. N-acetyl-g-glutamyl-phosphate reductase, EC 1.2.1.38
   2-acetamido-5-oxopentanoate + NADP+ + phosphate ⇌ N-acetyl-L-gamma-glutamyl phosphate(3-) + H+ + NADPH  (cytosol)
   Genes: 707232.3.2582_5.peg

8. L-Glutamate 5-Semialdehyde Dehydratase (Spontaneous)
   L-Glutamate 5-semialdehyde → 1-Pyrroline-5-carboxylate + H2O + H+  (cytosol)

9. L-Glutamine:Pyruvate Aminotransferase, EC 2.6.1.15
   L-glutamine + Pyruvate → 2-oxoglutaramate + L-alanine  (cytosol)
   Genes: WP_004641471.1

Subsystem: Urea cycle